Spermidine biosynthesis in Adhaeribacter soli

Class: Amine and polyamine biosynthesis. Proteins placed by automatic annotation (unreviewed entries).

Sub-pathway: spermidine from putrescine
Step 1 of 1: spermidine synthase (EC 2.5.1.16). Genes: speE (F0P94_02915, A0A5N1J5P6), speE (F0P94_00835, A0A5N1J8P3)
  S-adenosyl 3-(methylsulfanyl)propylamine + putrescine = S-methyl-5'-thioadenosine + spermidine + H(+) [RHEA:12721]
